Cysteine and methionine metabolism - Pseudomonas protegens Pf-5
KEGG pathway pfl00270
Organism: Pseudomonas protegens Pf-5 (Prokaryotes > Bacteria > other Gammaproteobacteria > Pseudomonas)
Genes are placed on KEGG's reference pathway by orthology. The organism may not use every step.
Class: Metabolism > Amino acid metabolism

Methionine biosynthesis, aspartate => homoserine => methionine (module M00017, complete in this genome)
1. L-Aspartate => 4-Phospho-L-aspartate. ATP + L-Aspartate <=> ADP + 4-Phospho-L-aspartate (R00480, EC 2.7.2.4). Catalysed by aspartate kinase: lysC (PFL_4505).
2. 4-Phospho-L-aspartate => L-Aspartate 4-semialdehyde. L-Aspartate 4-semialdehyde + Orthophosphate + NADP+ <=> 4-Phospho-L-aspartate + NADPH + H+ (R02291, EC 1.2.1.11). Catalysed by aspartate-semialdehyde dehydrogenase: asd (PFL_2067).
3. L-Aspartate 4-semialdehyde <=> L-Homoserine. L-Homoserine + NAD+ <=> L-Aspartate 4-semialdehyde + NADH + H+ (R01773, EC 1.1.1.3). Catalysed by homoserine dehydrogenase: PFL_3809, hom (PFL_1103). Alternatively: L-Homoserine + NADP+ <=> L-Aspartate 4-semialdehyde + NADPH + H+ (R01775, EC 1.1.1.3). Catalysed by homoserine dehydrogenase: PFL_3809, hom.
4. L-Homoserine <=> O-Succinyl-L-homoserine. Succinyl-CoA + L-Homoserine <=> CoA + O-Succinyl-L-homoserine (R01777, EC 2.3.1.46). Catalysed by homoserine O-acetyltransferase/O-succinyltransferase: metX (PFL_5842), PFL_3341.
5. O-Succinyl-L-homoserine => L-Cystathionine. O-Succinyl-L-homoserine + L-Cysteine <=> L-Cystathionine + Succinate (R03260, EC 2.5.1.48). Catalysed by cystathionine gamma-synthase: mdeA (PFL_3814).
6. From the product of step 3: L-Homoserine => O-Phospho-L-homoserine. Reaction R01771. No gene is listed for this step.
7. O-Phospho-L-homoserine => L-Cystathionine. Reaction R13363. No gene is listed for this step.
8. L-Cystathionine => L-Homocysteine. L-Cystathionine + H2O <=> L-Homocysteine + Ammonia + Pyruvate (R01286, EC 4.4.1.13). Catalysed by cysteine-S-conjugate beta-lyase: PFL_3470.
9. L-Homocysteine => L-Methionine. 5-Methyltetrahydrofolate + L-Homocysteine <=> Tetrahydrofolate + L-Methionine (R00946, EC 2.1.1.13). Catalysed by 5-methyltetrahydrofolate--homocysteine methyltransferase: metH (PFL_3662). Alternatively: 5-Methyltetrahydropteroyltri-L-glutamate + L-Homocysteine <=> Tetrahydropteroyltri-L-glutamate + L-Methionine (R04405, EC 2.1.1.14). Catalysed by 5-methyltetrahydropteroyltriglutamate--homocysteine methyltransferase: PFL_3511, metE (PFL_2404).

Cysteine biosynthesis, serine => cysteine (module M00021, complete in this genome)
1. L-Serine <=> O-Acetyl-L-serine. L-Serine + Acetyl-CoA <=> O-Acetyl-L-serine + CoA (R00586, EC 2.3.1.30). Catalysed by serine O-acetyltransferase: cysE (PFL_4967), PFL_0250.
2. O-Acetyl-L-serine + Hydrogen sulfide => L-Cysteine. O-Acetyl-L-serine + Hydrogen sulfide <=> L-Cysteine + Acetate (R00897, EC 2.5.1.47). Catalysed by cysteine synthase: cysK (PFL_1519), PFL_1287.

Methionine salvage pathway (module M00034, partly present)
1. L-Methionine => S-Adenosyl-L-methionine. Orthophosphate + Diphosphate + S-Adenosyl-L-methionine <=> ATP + L-Methionine + H2O (R00177, EC 2.5.1.6). Catalysed by S-adenosylmethionine synthetase: metK (PFL_5788).
2. S-Adenosyl-L-methionine => S-Adenosylmethioninamine. Reaction R00178. No gene is listed for this step.
3. S-Adenosylmethioninamine => 5'-Methylthioadenosine. S-Adenosylmethioninamine + Putrescine <=> 5'-Methylthioadenosine + Spermidine (R01920, EC 2.5.1.16). Catalysed by spermidine synthase: PFL_2841.
4. 5'-Methylthioadenosine => 5-Methylthio-D-ribose. Reaction R01401. No gene is listed for this step.
5. 5-Methylthio-D-ribose => S-Methyl-5-thio-D-ribose 1-phosphate. Reaction R04143. No gene is listed for this step.
- Alternative to steps 4-5: 5'-Methylthioadenosine => S-Methyl-5-thio-D-ribose 1-phosphate. 5'-Methylthioadenosine + Orthophosphate <=> Adenine + S-Methyl-5-thio-D-ribose 1-phosphate (R01402, EC 2.4.2.28). Catalysed by purine-nucleoside/S-methyl-5'-thioadenosine phosphorylase / adenosine deaminase: PFL_5305, PFL_5190.
6. S-Methyl-5-thio-D-ribose 1-phosphate <=> S-Methyl-5-thio-D-ribulose 1-phosphate (R04420, EC 5.3.1.23). Catalysed by methylthioribose-1-phosphate isomerase: mtnA (PFL_4315).
7. S-Methyl-5-thio-D-ribulose 1-phosphate => 2,3-Diketo-5-methylthiopentyl-1-phosphate. Reaction R07392. No gene is listed for this step.
8. 2,3-Diketo-5-methylthiopentyl-1-phosphate => 2-Hydroxy-3-keto-5-methylthiopentenyl-1-phosphate. Reaction R07393. No gene is listed for this step.
9. 2-Hydroxy-3-keto-5-methylthiopentenyl-1-phosphate => 1,2-Dihydroxy-5-(methylthio)pent-1-en-3-one. 2-Hydroxy-3-keto-5-methylthiopentenyl-1-phosphate + H2O <=> 1,2-Dihydroxy-5-(methylthio)pent-1-en-3-one + Orthophosphate (R07394, EC 3.1.3.87). Catalysed by 2-hydroxy-3-keto-5-methylthiopentenyl-1-phosphate phosphatase: PFL_4883.
10. 1,2-Dihydroxy-5-(methylthio)pent-1-en-3-one => 4-Methylthio-2-oxobutanoic acid. 1,2-Dihydroxy-5-(methylthio)pent-1-en-3-one + Oxygen <=> 4-Methylthio-2-oxobutanoic acid + Formate (R07364, EC 1.13.11.54). Catalysed by 1,2-dihydroxy-3-keto-5-methylthiopentene dioxygenase: PFL_4346.
11. 4-Methylthio-2-oxobutanoic acid => L-Methionine. 4-Methylthio-2-oxobutanoic acid + L-Glutamate <=> L-Methionine + 2-Oxoglutarate (R07396, EC 2.6.1.57). Catalysed by aromatic-amino-acid transaminase: PFL_2045.

Methionine degradation (module M00035, partly present)
1. L-Methionine => S-Adenosyl-L-methionine. Reaction R00177 (metK), as in step 1 of module M00034.
2. S-Adenosyl-L-methionine => S-Adenosyl-L-homocysteine. S-Adenosyl-L-methionine + DNA cytosine <=> S-Adenosyl-L-homocysteine + 5-Methylcytosine in DNA (R04858, EC 2.1.1.37). Catalysed by DNA (cytosine-5)-methyltransferase 1: PFL_3013, PFL_3792.
3. S-Adenosyl-L-homocysteine => L-Homocysteine. S-Adenosyl-L-homocysteine + H2O <=> Adenosine + L-Homocysteine (R00192, EC 3.13.2.1). Catalysed by adenosylhomocysteinase: ahcY (PFL_5798).
4. L-Serine + L-Homocysteine => L-Cystathionine. Reaction R01290. No gene is listed for this step.

Further reactions
- L-Methionine => Methanethiol. L-Methionine + H2O <=> Methanethiol + Ammonia + 2-Oxobutanoate (R00654, EC 4.4.1.11). Catalysed by methionine-gamma-lyase: megL (PFL_3514).
- Methanethiol => L-Methionine. O-Acetyl-L-homoserine + Methanethiol <=> L-Methionine + Acetate (R00651, EC 2.5.1.49). Catalysed by O-acetylhomoserine (thiol)-lyase: cysD (PFL_0498).
- 5'-Methylthioadenosine => 5'-S-Methyl-5'-thioinosine. 5'-Methylthioadenosine + H2O <=> 5'-S-Methyl-5'-thioinosine + Ammonia (R09660, EC 3.5.4.31). Catalysed by 5-methylthioadenosine/S-adenosylhomocysteine deaminase: PFL_4316.
- 1,2-Dihydroxy-5-(methylthio)pent-1-en-3-one => 3-(Methylthio)propanoate. 1,2-Dihydroxy-5-(methylthio)pent-1-en-3-one + Oxygen <=> 3-(Methylthio)propanoate + Formate + CO (R07363, EC 1.13.11.53). Catalysed by 1,2-dihydroxy-3-keto-5-methylthiopentene dioxygenase: PFL_4346.
- S-Inosyl-L-homocysteine => S-Adenosyl-L-homocysteine. S-Adenosyl-L-homocysteine + H2O <=> S-Inosyl-L-homocysteine + Ammonia (R00193, EC 3.5.4.28). Catalysed by 5-methylthioadenosine/S-adenosylhomocysteine deaminase: PFL_4316.
- L-Homoserine => O-Acetyl-L-homoserine. Acetyl-CoA + L-Homoserine <=> CoA + O-Acetyl-L-homoserine (R01776, EC 2.3.1.31). Catalysed by homoserine O-acetyltransferase/O-succinyltransferase: metX, PFL_3341.
- O-Acetyl-L-homoserine => L-Homocysteine. O-Acetyl-L-homoserine + Hydrogen sulfide <=> L-Homocysteine + Acetate (R01287, EC 2.5.1.49). Catalysed by O-acetylhomoserine (thiol)-lyase: cysD.
- O-Acetyl-L-homoserine => L-Homocysteine. O-Acetyl-L-homoserine + Thiosulfate + Thioredoxin + H+ <=> L-Homocysteine + Sulfite + Thioredoxin disulfide + Acetate (R02026). Catalysed by cystathionine gamma-synthase: mdeA; O-acetylhomoserine (thiol)-lyase: cysD.
- O-Acetyl-L-homoserine => L-Cystathionine. O-Acetyl-L-homoserine + L-Cysteine <=> L-Cystathionine + Acetate (R03217, EC 2.5.1.48). Catalysed by cystathionine gamma-synthase: mdeA.
- O-Succinyl-L-homoserine => 2-Oxobutanoate. O-Succinyl-L-homoserine + H2O <=> 2-Oxobutanoate + Succinate + Ammonia (R00999, EC 2.5.1.48). Catalysed by cystathionine gamma-synthase: mdeA.
- 2-Oxobutanoate <=> (S)-2-Aminobutanoate. (S)-2-Aminobutanoate + 2-Oxoglutarate <=> 2-Oxobutanoate + L-Glutamate (R10991, EC 2.6.1.42). Catalysed by branched-chain amino acid aminotransferase: ilvE (PFL_2530).
- (S)-2-Aminobutanoate => gamma-L-Glutamyl-L-2-aminobutyrate. ATP + L-Glutamate + (S)-2-Aminobutanoate <=> ADP + Orthophosphate + gamma-L-Glutamyl-L-2-aminobutyrate (R10993, EC 6.3.2.2). Catalysed by glutamate---cysteine ligase: gshA (PFL_0273).
- gamma-L-Glutamyl-L-2-aminobutyrate => Ophthalmate. ATP + gamma-L-Glutamyl-L-2-aminobutyrate + Glycine <=> ADP + Orthophosphate + Ophthalmate (R10994, EC 6.3.2.3). Catalysed by glutathione synthase: gshB (PFL_5828).
- O-Succinyl-L-homoserine => L-Homocysteine. O-Succinyl-L-homoserine + Hydrogen sulfide <=> L-Homocysteine + Succinate (R01288, EC 2.5.1.48, 2.5.1.-). Catalysed by cystathionine gamma-synthase: mdeA; O-succinylhomoserine sulfhydrylase: metZ (PFL_2078).
- L-Cysteine <=> Pyruvate. L-Cysteine + H2O <=> Hydrogen sulfide + Pyruvate + Ammonia (R00782, EC 4.4.1.13). Catalysed by cysteine-S-conjugate beta-lyase: PFL_3470.
- 3-Sulfino-L-alanine => 3-Sulfinylpyruvate. 3-Sulfino-L-alanine + 2-Oxoglutarate <=> 3-Sulfinylpyruvate + L-Glutamate (R02619, EC 2.6.1.1). Catalysed by aspartate aminotransferase: PFL_2138; aspartate aminotransferase: PFL_1609.
- Mercaptopyruvate => Pyruvate. Mercaptopyruvate + Thioredoxin <=> Hydrogen sulfide + Pyruvate + Thioredoxin disulfide (R03105, EC 2.8.1.2). Catalysed by thiosulfate/3-mercaptopyruvate sulfurtransferase: rhdA (PFL_0553), PFL_5863.
- L-Cysteine <=> Mercaptopyruvate. L-Cysteine + 2-Oxoglutarate <=> Mercaptopyruvate + Glutamate (R00896, EC 2.6.1.1). Catalysed by aspartate aminotransferase: PFL_2138; aspartate aminotransferase: PFL_1609.
- L-Cysteate <=> 3-Sulfopyruvate. L-Cysteate + 2-Oxoglutarate <=> 3-Sulfopyruvate + L-Glutamate (R02433, EC 2.6.1.1). Catalysed by aspartate aminotransferase: PFL_2138; aspartate aminotransferase: PFL_1609.
- L-Cysteine <=> D-Cysteine (R00903, EC 5.1.1.10). Catalysed by amino-acid racemase: PFL_2830.
- D-Cysteine => Pyruvate. D-Cysteine + H2O <=> Hydrogen sulfide + Ammonia + Pyruvate (R01874, EC 4.4.1.15). Catalysed by D-cysteine desulfhydrase: dcyD (PFL_0249).
- L-Cystine => Thiocysteine. L-Cystine + H2O <=> Pyruvate + Ammonia + Thiocysteine (R02408, EC 4.4.1.13). Catalysed by cysteine-S-conjugate beta-lyase: PFL_3470.
- L-Serine => Dehydroalanine. L-Serine <=> Dehydroalanine + H2O (R00590, EC 4.3.1.17). Catalysed by L-serine dehydratase: tdcG (PFL_4642), sdaA (PFL_5761), sdaB (PFL_0979).
- O-Phospho-L-serine <=> 3-Phosphonooxypyruvate. O-Phospho-L-serine + 2-Oxoglutarate <=> 3-Phosphonooxypyruvate + L-Glutamate (R04173, EC 2.6.1.52). Catalysed by phosphoserine aminotransferase: serC (PFL_4313).
- 3-Phosphonooxypyruvate <=> 3-Phospho-D-glycerate. 3-Phospho-D-glycerate + NAD+ <=> 3-Phosphonooxypyruvate + NADH + H+ (R01513, EC 1.1.1.95). Catalysed by D-3-phosphoglycerate dehydrogenase / 2-oxoglutarate reductase: serA (PFL_5911).
- O-Phospho-L-serine => L-Cysteine. O-Phospho-L-serine + Hydrogen sulfide <=> L-Cysteine + Orthophosphate (R07274, EC 2.5.1.47). Catalysed by cysteine synthase: cysK, PFL_1287.
- 1-Aminocyclopropane-1-carboxylate => 2-Oxobutanoate. 1-Aminocyclopropane-1-carboxylate + H2O <=> 2-Oxobutanoate + Ammonia (R00997, EC 3.5.99.7). Catalysed by 1-aminocyclopropane-1-carboxylate deaminase: PFL_3968.
- O-Acetyl-L-serine => S-Sulfo-L-cysteine. O-Acetyl-L-serine + Thiosulfate <=> S-Sulfo-L-cysteine + Acetate (R03132, EC 2.5.1.144). Catalysed by S-sulfo-L-cysteine synthase (O-acetyl-L-serine-dependent): cysM (PFL_4448).
- L-Methionine S-oxide => L-Methionine. L-Methionine + Thioredoxin disulfide + H2O <=> L-Methionine S-oxide + Thioredoxin (R02025, EC 1.8.4.14). Catalysed by L-methionine (R)-S-oxide reductase: yebR (PFL_4241).

Modules complete in this genome
- Cysteine biosynthesis, serine => cysteine (M00021)
- Methionine biosynthesis, aspartate => homoserine => methionine (M00017)
